Organism: Rugosibacter aromaticivorans. Proteins placed by automatic annotation (unreviewed entries).

Sub-pathway: 1,4-dihydroxy-2-naphthoate from chorismate
Step 6 of 7: 1,4-dihydroxy-2-naphthoyl-CoA synthase (EC 4.1.3.36). Genes: menB (PG1C_02165, A0A0C5JJU8)
  2-succinylbenzoyl-CoA + H(+) = 1,4-dihydroxy-2-naphthoyl-CoA + H2O [RHEA:26562]

Pathway: 1,4-dihydroxy-2-naphthoate biosynthesis (quinol/quinone metabolism) in Rugosibacter aromaticivorans.
